UDP-N-acetyl-alpha-D-glucosamine biosynthesis in Naasia lichenicola

Class: Nucleotide-sugar biosynthesis. Proteins placed by automatic annotation (unreviewed entries).

Sub-pathway: UDP-N-acetyl-alpha-D-glucosamine from N-acetyl-alpha-D-glucosamine 1-phosphate
Step 1 of 1: UDP-N-acetylglucosamine diphosphorylase (EC 2.7.7.23); glucosamine-1-phosphate N-acetyltransferase (EC 2.3.1.157). Genes: glmU (E6C64_16280, A0A4V3WSJ9)
  N-acetyl-alpha-D-glucosamine 1-phosphate + UTP + H(+) = UDP-N-acetyl-alpha-D-glucosamine + diphosphate [RHEA:13509]
  alpha-D-glucosamine 1-phosphate + acetyl-CoA = N-acetyl-alpha-D-glucosamine 1-phosphate + CoA + H(+) [RHEA:13725]
